Arginine and proline metabolism in Pseudarthrobacter chlorophenolicus A6
Subsystem of EMBL GEMs Pseudarthrobacter chlorophenolicus A6, a genome-scale metabolic model of Pseudarthrobacter chlorophenolicus A6. It holds 26 reactions and 29 genes.
The model file names no subsystems; reactions are grouped by the subsystem or pathway that their identifiers have in BiGG, VMH, KEGG or MetaCyc, so a group may be only a fragment of its pathway.

1. Acetylornithine transaminase, EC 2.6.1.11
   N2-Acetyl-L-ornithine + 2-Oxoglutarate <=> N-Acetyl-L-glutamate 5-semialdehyde + L-Glutamate  (cytosol)
   Genes: WP_015936709.1

2. N-acetyl-g-glutamyl-phosphate reductase, EC 1.2.1.38
   N-Acetyl-L-glutamate 5-semialdehyde + NADP+ + Phosphate <=> N-Acetyl-L-glutamyl 5-phosphate + H+ + NADPH  (cytosol)
   Genes: WP_015936706.1

3. N-acetylglutamate synthase, EC 2.3.1.1
   Acetyl-CoA + L-Glutamate => N-Acetyl-L-glutamate + CoA + H+  (cytosol)
   Genes: WP_015935561.1 or WP_015936707.1

4. Acetylglutamate kinase, EC 2.7.2.8
   N-Acetyl-L-glutamate + ATP => N-Acetyl-L-glutamyl 5-phosphate + ADP  (cytosol)
   Genes: WP_015936708.1

5. Glutamate 5-kinase, EC 2.7.2.11
   ATP + L-Glutamate => ADP + L-Glutamate 5-phosphate  (cytosol)
   Genes: WP_015937328.1

6. Glutamate-5-semialdehyde dehydrogenase, EC 1.2.1.41
   L-Glutamate 5-phosphate + H+ + NADPH => L-Glutamate 5-semialdehyde + NADP+ + Phosphate  (cytosol)
   Genes: WP_015937327.1

7. L-glutamate 5-semialdehyde dehydratase (spontaneous)
   L-Glutamate 5-semialdehyde => 1-Pyrroline-5-carboxylate + H+ + H2O  (cytosol)
   Genes: none (spontaneous)

8. 1-pyrroline-5-carboxylate dehydrogenase, EC 1.5.1.12
   1-Pyrroline-5-carboxylate + 2 H2O + NAD+ => L-Glutamate + H+ + NADH  (cytosol)
   Genes: WP_015938292.1 or WP_085931241.1

9. Pyrroline-5-carboxylate reductase, EC 1.5.1.2
   1-Pyrroline-5-carboxylate + 2 H+ + NADPH => NADP+ + L-Proline  (cytosol)
   Genes: WP_015938303.1

10. Proline dehydrogenase, EC 1.5.99.8
   FAD + L-Proline => 1-Pyrroline-5-carboxylate + FADH2 + H+  (cytosol)
   Genes: WP_015938292.1 or WP_085931241.1

11. Pyrroline-5-carboxylate reductase(nadh), EC 1.5.99.8
   1-Pyrroline-5-carboxylate + 2 H+ + NADH => NAD+ + L-Proline  (cytosol)
   Genes: WP_015938303.1

12. Glutamate 5 semialdehyde dehydrogenase, EC 1.2.1.41
   L-Glutamate 5-phosphate + H+ + NADH => L-Glutamate 5-semialdehyde + NAD+ + Phosphate  (cytosol)
   Genes: WP_015937327.1

13. Aminopeptidase (pro-gly)
   H2O + L-Prolinylglycine => Glycine + L-Proline  (cytosol)
   Genes: WP_015936815.1

14. Carbamoyl-phosphate synthase (glutamine-hydrolysing), EC 6.3.5.5
   2 ATP + L-Glutamine + H2O + Bicarbonate => 2 ADP + Carbamoyl phosphate + L-Glutamate + 2 H+ + Phosphate  (cytosol)
   Genes: WP_015937191.1 or WP_043793943.1

15. Ornithine carbamoyltransferase, EC 2.1.3.3
   Carbamoyl phosphate + Ornithine <=> L-Citrulline + H+ + Phosphate  (cytosol)
   Genes: WP_015936710.1

16. Argininosuccinate synthase, EC 6.3.4.5
   L-Aspartate + ATP + L-Citrulline => AMP + N(omega)-(L-Arginino)succinate + H+ + Diphosphate  (cytosol)
   Genes: WP_015936712.1

17. Argininosuccinate lyase, EC 4.3.2.1
   N(omega)-(L-Arginino)succinate <=> L-Arginine + Fumarate  (cytosol)
   Genes: WP_015936713.1

18. L Arginine pyruvate transaminase, EC 2.6.1.84
   L-Arginine + Pyruvate <=> L-Alanine + 2-Oxoarginine  (cytosol)
   Genes: WP_015935970.1

19. Oxoarginine decarboxylase, EC 4.1.1.75
   H+ + 2-Oxoarginine => CO2 + 4-Guanidinobutanal  (cytosol)
   Genes: WP_015936186.1

20. 4 Guanidinobutanoate, EC 1.2.1.54
   H2O + NAD+ + 4-Guanidinobutanal => 2 H+ + NADH + 4 Guanidinobutanoate  (cytosol)
   Genes: WP_015938486.1

21. 4-Guanidinobutanoate amidinohydrolase, EC 3.5.3.7
   H2O + 4 Guanidinobutanoate => 4-Aminobutanoate + Urea  (cytosol)
   Genes: WP_015936185.1

22. 4-aminobutyrate transaminase, EC 2.6.1.19
   4-Aminobutanoate + 2-Oxoglutarate => L-Glutamate + Succinic semialdehyde  (cytosol)
   Genes: WP_012630872.1 or WP_015937959.1

23. Succinate-semialdehyde dehydrogenase (NAD), EC 1.2.1.24
   H2O + NAD+ + Succinic semialdehyde => 2 H+ + NADH + Succinate  (cytosol)
   Genes: WP_012630878.1 or WP_015936491.1 or WP_015938766.1

24. Succinate-semialdehyde dehydrogenase (NADP), EC 1.2.1.79
   H2O + NADP+ + Succinic semialdehyde => 2 H+ + NADPH + Succinate  (cytosol)
   Genes: WP_012630878.1 or WP_015935798.1 or WP_015936491.1 or WP_015938766.1

25. Putrescine Transaminase, EC 2.6.1.82
   2-Oxoglutarate + Putrescine => 4-Aminobutanal + L-Glutamate  (cytosol)

26. Aminobutyraldehyde dehydrogenase, EC 1.2.1.3
   4-Aminobutanal + H2O + NAD+ => 4-Aminobutanoate + 2 H+ + NADH  (cytosol)
   Genes: WP_012630824.1 or WP_015937960.1 or WP_043794863.1